Pathway: Galactose metabolism - Mycolicibacterium vaccae
KEGG pathway mvq00052
Organism: Mycolicibacterium vaccae (Prokaryotes > Bacteria > Actinomycetota > Mycolicibacterium)
Projected from a reference pathway through KEGG orthologs, so not all of it need apply to this organism.
Class: Metabolism > Carbohydrate metabolism

Galactose degradation, Leloir pathway, galactose => alpha-D-glucose-1P (module M00632, complete in this genome):
1) D-Galactose <=> alpha-D-Galactose (R10619, EC 5.1.3.3). Catalysed by aldose 1-epimerase: MYVA_2121, MYVA_0482.
2) alpha-D-Galactose => alpha-D-Galactose 1-phosphate. ATP + alpha-D-Galactose <=> ADP + alpha-D-Galactose 1-phosphate (R01092, EC 2.7.1.6). Catalysed by galactokinase: galK (MYVA_2120).
3) alpha-D-Galactose 1-phosphate + UDP-glucose <=> UDP-alpha-D-galactose + D-Glucose 1-phosphate. UDP-glucose + alpha-D-Galactose 1-phosphate <=> D-Glucose 1-phosphate + UDP-alpha-D-galactose (R00955, EC 2.7.7.12). Catalysed by UDPglucose--hexose-1-phosphate uridylyltransferase: galT (MYVA_2119).
4) UDP-alpha-D-galactose <=> UDP-glucose. UDP-glucose <=> UDP-alpha-D-galactose (R00291, EC 5.1.3.2). Catalysed by UDP-glucose 4-epimerase: MYVA_0682, MYVA_5175, MYVA_5281, MYVA_5152, MYVA_5728.

Further reactions:
  UDP-alpha-D-galactose <=> UDP-alpha-D-galactofuranose (R00505, EC 5.4.99.9). Catalysed by UDP-galactopyranose mutase: glf (MYVA_5576).
  D-Tagatose 6-phosphate <=> D-Tagatose 1,6-bisphosphate. D-Tagatose 6-phosphate + ATP <=> D-Tagatose 1,6-bisphosphate + ADP (R03236, EC 2.7.1.11). Catalysed by ATP-dependent phosphofructokinase / diphosphate-dependent phosphofructokinase: MYVA_2002.
  Lactose => alpha-D-Glucose + D-Galactose. Lactose + H2O <=> alpha-D-Glucose + D-Galactose (R01678, EC 3.2.1.23). Catalysed by beta-galactosidase: MYVA_4836.
  alpha-D-Glucose <=> alpha-D-Glucose 6-phosphate. ATP + alpha-D-Glucose <=> ADP + alpha-D-Glucose 6-phosphate (R01786, EC 2.7.1.2). Catalysed by glucokinase: MYVA_1063.
  Galactan => D-Galactose. Galactan + H2O <=> D-Galactose + Galactan (R01105, EC 3.2.1.23). Catalysed by beta-galactosidase: MYVA_4836.
  Sucrose => D-Glucose + D-Fructose. Sucrose + H2O <=> D-Fructose + D-Glucose (R00801, EC 3.2.1.20). Catalysed by alpha-glucosidase: aglA1 (MYVA_2438).
  D-Glucose 1-phosphate <=> UDP-glucose. UTP + D-Glucose 1-phosphate <=> Diphosphate + UDP-glucose (R00289, EC 2.7.7.9). Catalysed by UTP--glucose-1-phosphate uridylyltransferase: MYVA_4651.
  D-Glucose 1-phosphate <=> alpha-D-Glucose 6-phosphate (R00959, EC 5.4.2.2). Catalysed by phosphoglucomutase: pgm (MYVA_1830).

Modules complete in this genome:
  Galactose degradation, Leloir pathway, galactose => alpha-D-glucose-1P (M00632)
  UDP-Gal biosynthesis, Gal => UDP-Gal (M00554)
  UDP-Galf biosynthesis, UDP-Glc => UDP-Galf (M01004)
